O-Antigen repeat unit biosynthesis - Thermomonas sp. HDW16
KEGG pathway theh00542
Organism: Thermomonas sp. HDW16 (Prokaryotes > Bacteria > other Gammaproteobacteria > Thermomonas)
The steps and any description are KEGG's general ones. This genome's genes are matched to them by orthology.
Class: Metabolism > Glycan biosynthesis and metabolism

## Genes
* G7079_07195: undecaprenyl/decaprenyl-phosphate alpha-N-acetylglucosaminyl 1-phosphate transferase [K02851; EC 2.7.8.33, 2.7.8.35]
